Glycerol degradation via glycerol kinase pathway in Agrobacterium deltaense NCPPB 1641

Class: Polyol metabolism. Proteins placed by automatic annotation (unreviewed entries).

Sub-pathway: sn-glycerol 3-phosphate from glycerol
Step 1 of 1: glycerol kinase (EC 2.7.1.30). Genes: glpK (AGR7A_Lc120219, A0A1S7TVR4)
  glycerol + ATP = sn-glycerol 3-phosphate + ADP + H(+) [RHEA:21644]
